Organism: Vreelandella populi. Proteins placed by automatic annotation (unreviewed entries).

Sub-pathway: UMP from uracil
Step 1 of 1: uracil phosphoribosyltransferase (EC 2.4.2.9). Genes: upp (ELY37_00460, A0A433LGQ6)
  UMP + diphosphate = 5-phospho-alpha-D-ribose 1-diphosphate + uracil [RHEA:13017]

Pathway: UMP biosynthesis via salvage pathway (pyrimidine metabolism) in Vreelandella populi.
